A KEGG organism pathway
Organism: Paenibacillus sabinae (Prokaryotes > Bacteria > Bacilli > Paenibacillus)
Genes are placed on KEGG's reference pathway by orthology. The organism may not use every step.

Reactions:
- 1D-myo-Inositol 3-phosphate => myo-Inositol. 1D-myo-Inositol 3-phosphate + H2O <=> myo-Inositol + Orthophosphate (R01187, EC 3.1.3.25). Catalysed by myo-inositol-1(or 4)-monophosphatase: PSAB_02870.
- Inositol 1-phosphate => myo-Inositol. Inositol 1-phosphate + H2O <=> myo-Inositol + Orthophosphate (R01185, EC 3.1.3.25). Catalysed by myo-inositol-1(or 4)-monophosphatase: PSAB_02870.
- myo-Inositol <=> 2,4,6/3,5-Pentahydroxycyclohexanone. myo-Inositol + NAD+ <=> 2,4,6/3,5-Pentahydroxycyclohexanone + NADH + H+ (R01183, EC 1.1.1.18). Catalysed by myo-inositol 2-dehydrogenase / D-chiro-inositol 1-dehydrogenase: PSAB_22825.
- 5-Deoxy-D-glucuronate <=> 2-Deoxy-5-keto-D-gluconic acid (R08503, EC 5.3.1.30). Catalysed by 5-deoxy-glucuronate isomerase: PSAB_10270.
- 3-Oxopropanoate => Acetyl-CoA. 3-Oxopropanoate + CoA + NAD+ <=> Acetyl-CoA + CO2 + NADH + H+ (R00705, EC 1.2.1.18, 1.2.1.27). Catalysed by malonate-semialdehyde dehydrogenase (acetylating) / methylmalonate-semialdehyde dehydrogenase: PSAB_23055.
- 3-Oxopropanoate => Acetyl-CoA. 3-Oxopropanoate + CoA + NADP+ <=> Acetyl-CoA + CO2 + NADPH + H+ (R00706, EC 1.2.1.18). Catalysed by malonate-semialdehyde dehydrogenase (acetylating) / methylmalonate-semialdehyde dehydrogenase: PSAB_23055.
- Glycerone phosphate => D-Glyceraldehyde 3-phosphate. D-Glyceraldehyde 3-phosphate <=> Glycerone phosphate (R01015, EC 5.3.1.1). Catalysed by triosephosphate isomerase (TIM): PSAB_00790.
- myo-Inositol 4-phosphate => myo-Inositol. myo-Inositol 4-phosphate + H2O <=> myo-Inositol + Orthophosphate (R01186, EC 3.1.3.25). Catalysed by myo-inositol-1(or 4)-monophosphatase: PSAB_02870.
- 1D-chiro-Inositol <=> 1-Keto-D-chiro-inositol. 1D-chiro-Inositol + NAD+ <=> 1-Keto-D-chiro-inositol + NADH + H+ (R09951, EC 1.1.1.369). Catalysed by myo-inositol 2-dehydrogenase / D-chiro-inositol 1-dehydrogenase: PSAB_22825.
- scyllo-Inositol <=> 2,4,6/3,5-Pentahydroxycyclohexanone. scyllo-Inositol + NADP+ <=> 2,4,6/3,5-Pentahydroxycyclohexanone + NADPH + H+ (R09954, EC 1.1.1.-). Catalysed by scyllo-inositol 2-dehydrogenase (NADP+): PSAB_04400.

Name of this pathway: Inositol phosphate metabolism - Paenibacillus sabinae
KEGG pathway psab00562
Class: Metabolism > Carbohydrate metabolism
